# RNA biosynthesis > DNA-dependent RNA polymerase (Pol) complexes > Pol I-V shared regulatory components > subunit 5

Organism: Aegilops tauschii
Source: MapMan bin assignment (PLAZA 5.0)

Genes assigned to this bin (3):
- AET3Gv20755300
- AET5Gv20355800
- AET4Gv20273700

Identifier: 15.1.6.3
Parent bin: RNA biosynthesis > DNA-dependent RNA polymerase (Pol) complexes > Pol I-V shared regulatory components
